Path2Models BMID000000141261: Caffeine metabolism
Organism: Drosophila grimshawi
6 reactions and 2 genes.
The model assigns no subsystems; reactions are grouped by the KEGG pathway of their KEGG reaction, so a group may be only a fragment of its pathway. Arrows are two-way because the pipeline did not curate directions.

reaction | equation | compartment | EC | gene rule | PMID
MNXR57964_i: 1-methylxanthine:oxygen oxidoreductase | hydrogen peroxide + 1-methyluric acid <-> 1-methyl-7H-xanthine + H2O + dioxygen | intracellular | 1.17.3.2 | ry [Dgri_GH18370] | -
MNXR60597_i: R07981 | 2 H2O + 1,3,7-trimethyluric acid + dioxygen <-> CO(2) + hydrogen peroxide + 3,6,8-Trimethylallantoin | intracellular | 1.7.3.3 | LOC6563033 [Dgri_GH19188] | -
MNXR60596_i: 3,7-dimethylxanthine:oxygen oxidoreductase | H2O + dioxygen + theobromine <-> hydrogen peroxide + 3,7-dimethyluric acid | intracellular | 1.17.3.2 | ry [Dgri_GH18370] | -
MNXR17728_i: 7-methylxanthine:oxygen oxidoreductase | H2O + dioxygen + 7-methylxanthine <-> hydrogen peroxide + 7-methylurate | intracellular | 1.17.3.2 | ry [Dgri_GH18370] | -
MNXR60595_i: 1,7-dimethylxanthine:oxygen oxidoreductase | H2O + dioxygen + 1,7-dimethylxanthine <-> hydrogen peroxide + 1,7-dimethyluric acid | intracellular | 1.17.3.2 | ry [Dgri_GH18370] | -
MNXR60582_i: R07945 | 1,7-dimethylxanthine <-> 1,7-dimethyluric acid | intracellular | 1.14.14.1 | ry [Dgri_GH18370] | -

Genes: ry, LOC6563033